Glutamate and glutamine metabolism

Organism: Rattus norvegicus
Source: Reactome R-RNO-8964539; GO: obsolete L-amino acid metabolic process (GO:0170033)

Inferred computationally, by protein orthology, from the curated human pathway; names of forms and residue numbers follow that pathway's proteins.

Evidence (PubMed): 2205732, 371355, 1094924

Parent pathway: Amino acid and derivative metabolism

Steps, following the curated links (steps without a link are placed after those that make their inputs):

Step 1. PYCR1 decamer reduces (S)-1-pyrroline-5-carboxylate to L-Pro
Inputs: NADH + 2 H+ + 1PYR-5COOH
Outputs: NAD + L-Pro
Location: mitochondrial matrix
Catalyst: PYCR1 decamer, pyrroline-5-carboxylate reductase activity (EC 1.5.1.2)
Where:
  1PYR-5COOH = (S)-1-pyrroline-5-carboxylate
  L-Pro = L-proline zwitterion
  PYCR1 decamer = complex of 10 PYCR1
Evidence (PubMed): 16730026, 23024808, 19648921
Followed by: step 3

Step 2. glutamine + H2O => glutamate + NH4+ (GLS)
Inputs: H2O + L-Gln
Outputs: NH4+ + L-Glu
Location: mitochondrial matrix
Catalyst: GLS dimers, glutaminase activity (EC 3.5.1.2)
Where:
  L-Gln = L-glutamine zwitterion
  L-Glu = L-glutamate(1-)
  GLS dimers = any of GLS dimer, GLS2 dimer
  GLS dimer = complex of 2 GLS
  GLS2 dimer = complex of 2 GLS2
Evidence (PubMed): 3214421, 10620514, 11015561
Follows, from another pathway: Glutamine transport from astrocytes (in Astrocytic Glutamate-Glutamine Uptake And Metabolism)
Followed by: step 4, step 3, step 8, step 7
Leads on, in another pathway, to: L-Glutamate loading of synaptic vesicle (in Glutamate Neurotransmitter Release Cycle)

Step 3. H2O + L-glutamate + NAD(+) => 2-oxoglutarate + H(+) + NADH + NH4(+)
Inputs: NAD(P)+ + H2O + L-Glu
Outputs: NAD(P)H + NH4+ + H+ + 2OG
Location: mitochondrial matrix
Catalyst: GLUD hexamer, L-glutamate dehydrogenase [NAD(P)+] activity (EC 1.4.1.3)
Positive regulators: ADP
Inhibitors (-): GTP
Where:
  NAD(P)+ = any of NAD, NADP+
  NAD(P)H = any of NADH, NADPH
  2OG = 2-oxoglutarate(2-)
  GLUD hexamer = complex of 6 GLUD1
Evidence (PubMed): 11903050, 429360, 12054821

Step 4. GOT2 transaminates OA and L-Glu
Inputs: OA + L-Glu
Outputs: L-Asp + 2OG
Location: mitochondrial matrix
Catalyst: Got2 dimer, L-aspartate:2-oxoglutarate transaminase activity (EC 2.6.1.1)
Where:
  OA = oxaloacetate(2-)
  L-Asp = L-aspartate(1-)
  Got2 dimer = complex of 2 PXLP-Got2
  PXLP-Got2: with N6-pyridoxal phosphate-L-lysine at 279
Evidence (PubMed): 26902786, 31422819, 4052435
Follows, from another pathway: SLC25A18,22 import L-Glu, H+ (in SLC-mediated transport of neurotransmitters); PC carboxylates PYR to OA (in Gluconeogenesis); MDH2 dimer dehydrogenates MAL (in Citric acid cycle (TCA cycle)); SLC25A12,13 exchange L-Glu and L-Asp (in Malate-aspartate shuttle)
Leads on, in another pathway, to: SLC25A12,13 exchange L-Glu and L-Asp (in Malate-aspartate shuttle); Exchange of cytosolic 2-oxoadipate for mitochondrial 2-oxoglutarate (in Lysine catabolism); SLC25A11 exchanges 2-OG and MAL (in Malate-aspartate shuttle)

Step 5. 2-oxoglutarate + L-ornithine => L-glutamate + L-glutamate 5-semialdehyde
Inputs: L-Orn + 2OG
Outputs: L-Glu5S + L-Glu
Location: mitochondrial matrix
Catalyst: OAT hexamer, L-ornithine transaminase activity (EC 2.6.1.13)
Where:
  L-Orn = L-ornithinium(1+)
  L-Glu5S = L-glutamic 5-semialdehyde zwitterion
  OAT hexamer = complex of 6 PXLP-OAT(26-439)
  PXLP-OAT(26-439): with N6-pyridoxal phosphate-L-lysine at 292
Evidence (PubMed): 6819292, 9514741, 1737786
Follows, from another pathway: L-citrulline(in) + L-ornithine(out) + H(+)(in) = L-citrulline(out) + L-ornithine(in) + H(+)(out) (in Urea cycle)
Followed by: step 7

Step 6. 2-oxoglutarate + H(+) + NADH + NH4(+) => H2O + L-glutamate + NAD(+)
Inputs: NAD(P)H + NH4+ + H+ + 2OG
Outputs: NAD(P)+ + H2O + L-Glu
Location: mitochondrial matrix
Catalyst: GLUD hexamer, L-glutamate dehydrogenase [NAD(P)+] activity (EC 1.4.1.3)
Positive regulators: ADP
Inhibitors (-): GTP
Evidence (PubMed): 11903050, 429360, 12054821
Followed by: step 7

Step 7. ATP + H(+) + L-glutamate + NADPH => ADP + L-glutamate 5-semialdehyde + NADP(+) + phosphate
Inputs: ATP + H+ + L-Glu + NADPH
Outputs: Pi + L-Glu5S + ADP + NADP+
Location: mitochondrial matrix
Catalyst: P5CS dimers [mitochondrial inner membrane], delta1-pyrroline-5-carboxylate synthetase (NADP+) activity
Where:
  P5CS dimers = any of P5CS long isoform, dimer, P5CS short isoform, dimer
  P5CS long isoform, dimer = complex of 2 ALDH18A1-1
  P5CS short isoform, dimer = complex of 2 ALDH18A1-2
Evidence (PubMed): 10037775
Followed by: step 8

Step 8. L-glutamate + L-glutamate 5-semialdehyde => 2-oxoglutarate + L-ornithine
Inputs: L-Glu5S + L-Glu
Outputs: L-Orn + 2OG
Location: mitochondrial matrix
Catalyst: OAT hexamer, L-ornithine transaminase activity (EC 2.6.1.13)
Evidence (PubMed): 1737786
Leads on, in another pathway, to: carbamoyl phosphate + ornithine => citrulline + orthophosphate (in Urea cycle)

Step 9. glutamate + NH4+ + ATP => glutamine + ADP + orthophosphate [GLUL]
Inputs: ATP + L-Glu + NH4+
Outputs: H+ + L-Gln + ADP + Pi
Location: cytosol
Catalyst: GLUL decamer, glutamine synthetase activity (EC 6.3.1.2)
Where:
  GLUL decamer = complex of 10 GLUL
Evidence (PubMed): 18005987, 16267323
Follows, from another pathway: glutamate uptake by astrocytes (in Astrocytic Glutamate-Glutamine Uptake And Metabolism)
Followed by: step 10
Leads on, in another pathway, to: Glutamine transport from astrocytes (in Astrocytic Glutamate-Glutamine Uptake And Metabolism)

Step 10. glutamine + pyruvate => 2-oxoglutaramate + alanine
Inputs: PYR + L-Gln
Outputs: 2OGA + L-Ala
Location: cytosol
Catalyst: PXLP-KYAT1 dimer, L-glutamine:pyruvate transaminase activity (EC 2.6.1.15)
Where:
  PYR = pyruvate
  2OGA = 2-oxoglutaramate
  L-Ala = L-alanine zwitterion
  PXLP-KYAT1 dimer = complex of 2 PXLP-K247-KYAT1 (Kyat1)
  PXLP-K247-KYAT1 (Kyat1): with N6-pyridoxal phosphate-L-lysine at 247
Evidence (PubMed): 15364907, 19338303, 7883047, 8294935

Step 11. N-acetylaspartylglutamate synthase A ligates NAA, L-Glu forming NAAG
Inputs: NAASP + L-Glu + ATP
Outputs: NAAG + H+ + ADP + Pi
Location: cytosol
Catalyst: RIMKLA, RIMKLB, N-acetyl-L-aspartate-L-glutamate ligase activity
Where:
  NAASP = N-acetyl-L-aspartate(2-)
  NAAG = Ac-Asp-Glu(3-)
  RIMKLA, RIMKLB = any of RIMKLA, RIMKLB
Evidence (PubMed): 20657015, 21644997, 21454531

Step 12. (S)-1-pyrroline-5-carboxylate + NADPH + H+ => L-Pro + NADP+
Inputs: 1PYR-5COOH + NADPH + 2 H+
Outputs: L-Pro + NADP+
Location: cytosol
Catalyst: PYCR3 decamer, pyrroline-5-carboxylate reductase activity (EC 1.5.1.2)
Where:
  PYCR3 decamer = complex of 10 PYCR3
Evidence (PubMed): 2722838, 23024808

Step 13. PYCR2 decamer reduces (S)-1-pyrroline-5-carboxylate to L-Pro
Inputs: 1PYR-5COOH + NADPH + 2 H+
Outputs: L-Pro + NADP+
Location: cytosol
Catalyst: PYCR2 decamer, pyrroline-5-carboxylate reductase activity (EC 1.5.1.2)
Where:
  PYCR2 decamer = complex of 10 PYCR2
Evidence (PubMed): 2722838, 25865492, 9514741, 23024808

Participating genes (13): Aldh18a1, Gls, Gls2, Glud1, Glul, Got2, Kyat1, Oat, Pycr1, Pycr2, Pycr3, Rimkla, Rimklb